Gut microbiome atlas model msp_1082: genome-scale metabolic model of unclassified Clostridiales 1 (metagenomic species pangenome msp_1082)
An automatically built model of a metagenomic species pangenome from the Human Gut Microbiome Atlas. It has no gene rules.

The model has 1228 reactions, 1229 metabolites and 0 genes. Metabolites by compartment: cytosol 1089, boundary 139, extracellularC 1.
The model file names no subsystems; reactions are grouped by the subsystem or pathway that their identifiers have in BiGG, VMH, KEGG or MetaCyc, so a group may be only a fragment of its pathway.

Subsystems (reactions, genes):
- Reactions with no subsystem: 406, 0
- Transport: 150, 0
- Exchange and demand reactions: 131, 0
- Purine metabolism: 44, 0
- Pyrimidine metabolism: 32, 0
- Cysteine and methionine metabolism: 26, 0
- Aminoacyl-tRNA biosynthesis: 18, 0
- Porphyrin and chlorophyll metabolism: 17, 0
- Galactose metabolism: 17, 0
- Fatty acid biosynthesis: 17, 0
- Terpenoid backbone biosynthesis: 16, 0
- Starch and sucrose metabolism: 15, 0
- Amino sugar and nucleotide sugar metabolism: 14, 0
- Glycolysis / Gluconeogenesis: 14, 0
- Nicotinate and nicotinamide metabolism: 12, 0
- One carbon pool by folate: 12, 0
- Pentose and glucuronate interconversions: 11, 0
- Ubiquinone and other terpenoid-quinone biosynthesis: 11, 0
- Glycerolipid metabolism: 11, 0
- Arginine and proline metabolism: 10, 0
- Pentose phosphate pathway: 10, 0
- Lysine biosynthesis: 10, 0
- Alanine, aspartate and glutamate metabolism: 9, 0
- Glycine, serine and threonine metabolism: 9, 0
- Thiamine metabolism: 9, 0
- Phenylalanine, tyrosine and tryptophan biosynthesis: 9, 0
- Glycerophospholipid metabolism: 9, 0
- Drug metabolism - other enzymes: 9, 0
- Peptidoglycan biosynthesis: 8, 0
- Pyruvate metabolism: 7, 0
- Fructose and mannose metabolism: 7, 0
- Benzoate degradation: 7, 0
- Pantothenate and CoA biosynthesis: 6, 0
- Phenylalanine metabolism: 6, 0
- Glyoxylate and dicarboxylate metabolism: 6, 0
- Tyrosine metabolism: 5, 0
- Butanoate metabolism: 5, 0
- Chloroalkane and chloroalkene degradation: 5, 0
- Chlorocyclohexane and chlorobenzene degradation: 5, 0
- Riboflavin metabolism: 4, 0
- Streptomycin biosynthesis: 4, 0
- Propanoate metabolism: 4, 0
- Sphingolipid metabolism: 4, 0
- Nitrogen metabolism: 3, 0
- Vitamin B6 metabolism: 3, 0
- Taurine and hypotaurine metabolism: 3, 0
- D-Glutamine and D-glutamate metabolism: 3, 0
- Sulfur metabolism: 3, 0
- Methane metabolism: 3, 0
- Biotin metabolism: 3, 0
- Citrate cycle (TCA cycle): 2, 0
- D-Alanine metabolism: 2, 0
- Synthesis and degradation of ketone bodies: 2, 0
- beta-Alanine metabolism: 2, 0
- Glutathione metabolism: 2, 0
- Tryptophan metabolism: 2, 0
- Carbon fixation in photosynthetic organisms: 2, 0
- Inositol phosphate metabolism: 2, 0
- L-idonate degradation: 2, 0
- Cyanoamino acid metabolism: 2, 0
- Phenylpropanoid biosynthesis: 2, 0
- Naphthalene degradation: 2, 0
- glycine betaine biosynthesis IV (from glycine): 2, 0
- (aminomethyl)phosphonate degradation: 1, 0
- pyruvate fermentation to acetate and lactate I: 1, 0
- S-methyl-5-thio-alpha-D-ribose 1-phosphate degradation II: 1, 0
- Valine, leucine and isoleucine biosynthesis: 1, 0
- Toluene degradation: 1, 0
- succinoglycan biosynthesis: 1, 0
- sedoheptulose bisphosphate bypass: 1, 0
- Valine, leucine and isoleucine degradation: 1, 0
- L-lysine biosynthesis I: 1, 0
- Histidine metabolism: 1, 0
- Aminobenzoate degradation: 1, 0
- methylglyoxal degradation VI: 1, 0
- Lipopolysaccharide biosynthesis: 1, 0
- Folate biosynthesis: 1, 0
- superpathway of seleno-compound metabolism: 1, 0
- 4-hydroxyphenylacetate degradation: 1, 0
- D-Arginine and D-ornithine metabolism: 1, 0
- Selenocompound metabolism: 1, 0
- lactose degradation II: 1, 0
- Styrene degradation: 1, 0
- Xylene degradation: 1, 0
- Biosynthesis of ansamycins: 1, 0
- Metabolism of xenobiotics by cytochrome P450: 1, 0
- long-chain fatty acid activation: 1, 0
- Fatty Acid Degradation: 1, 0
- S-adenosyl-L-methionine cycle I: 1, 0
- Ether lipid metabolism: 1, 0
- Glycosphingolipid biosynthesis - ganglio series: 1, 0
- Penicillin and cephalosporin biosynthesis: 1, 0
- UREA CYCLE: 1, 0
- Ascorbate and aldarate metabolism: 1, 0
- Biosynthesis of unsaturated fatty acids: 1, 0
- superpathway of cytosolic glycolysis (plants), pyruvate dehydrogenase and TCA cycle: 1, 0
- superpathway of phospholipid biosynthesis I (bacteria): 1, 0
- Flavone and flavonol biosynthesis: 1, 0
- Phosphonate and phosphinate metabolism: 1, 0
- sulfide oxidation III (persulfide dioxygenase): 1, 0
- ketogluconate metabolism: 1, 0
- ATP biosynthesis: 1, 0
- L-leucine degradation I: 1, 0

Biomass reaction Biomass_Bacteria: 54.613 H2O + 59.98 ATP + 0.001787 NAD + 4.5e-05 NADH + 0.000335 NADPH + 0.000112 NADP + 0.000168 CoA + 0.01128 NH3 + 0.000223 FAD + 0.000223 Pyridoxal phosphate + 0.000223 S-Adenosyl-L-methionine + 0.000279 Acetyl-CoA + 0.2557 L-Glutamate + 0.000223 Heme + 0.003008 Mn2+ + 0.5953 Glycine + 0.003008 Zn2+ + 0.4991 L-Alanine + 0.2091 GTP + 0.3334 L-Lysine + 0.2342 L-Aspartate + 0.000223 GSH + 0.00376 Sulfate + 0.2874 L-Arginine + 0.1298 CTP + 0.2557 L-Glutamine + 0.2097 L-Serine + 0.000223 TPP + 0.003008 Cu2+ + 0.1493 L-Methionine + 0.1401 UTP + 0.004512 Ca2+ + 0.05523 L-Tryptophan + 0.18 L-Phenylalanine + 0.134 L-Tyrosine + 3.1e-05 Malonyl-CoA + 9.8e-05 Succinyl-CoA + 0.08899 L-Cysteine + 0.000223 Tetrahydrofolate + 0.004512 Cl- + 0.4378 L-Leucine + 0.02481 dATP + 0.03327 Putrescine + 0.0921 L-Histidine + 0.000223 5-10-Methylenetetrahydrofolate + 0.2148 L-Proline + 0.2342 L-Asparagine + 0.003008 Co2+ + 0.4119 L-Valine + 0.2465 L-Threonine + 0.000223 10-Formyltetrahydrofolate + 0.000223 Chorismate + 0.000223 Riboflavin + 0.02561 dGTP + 0.007519 Mg + 0.006744 Spermidine + 0.2823 L-Isoleucine + 0.000223 5-Methyltetrahydrofolate + 0.02561 dCTP + 0.02481 TTP + 0.000223 Siroheme + 5.5e-05 Bactoprenyl diphosphate + 0.006767 Fe2+ + 0.006767 fe3 + 0.001345 two linked disacharide tripeptide murein units (uncrosslinked, middle of chain) + 0.000605 two disacharide linked murein units, tripeptide crosslinked tetrapeptide (A2pm->D-ala) (middle of chain) + 0.005381 two linked disacharide tetrapeptide murein units (uncrosslinked, middle of chain) + 0.005448 two disacharide linked murein units, tetrapeptide corsslinked tetrapeptide (A2pm->D-ala) (middle of chain) + 0.000673 three disacharide linked murein units (tetrapeptide crosslinked tetrapeptide (A2pm->D-ala) & tetrapeptide corsslinked tetrapeptide (A2pm->D-ala)) (middle of chain) => 59.81 ADP + 58.8062 Phosphate + 0.7498 PPi + 59.81 H+ + Biomass